Pathway: Arginine and proline metabolism - Pandoraea norimbergensis
KEGG pathway pnr00330
Organism: Pandoraea norimbergensis (Prokaryotes > Bacteria > Betaproteobacteria > Pandoraea)
Derived from the reference map by orthology, which does not show that the pathway is active here.
Class: Metabolism > Amino acid metabolism

Arginine succinyltransferase pathway, arginine => glutamate (module M00879, complete in this genome):
1. L-Arginine => N2-Succinyl-L-arginine. Succinyl-CoA + L-Arginine <=> CoA + N2-Succinyl-L-arginine (R00832, EC 2.3.1.109). Catalysed by arginine N-succinyltransferase: AT302_18545.
2. N2-Succinyl-L-arginine => N2-Succinyl-L-ornithine. N2-Succinyl-L-arginine + 2 H2O <=> N2-Succinyl-L-ornithine + CO2 + 2 Ammonia (R04189, EC 3.5.3.23). Catalysed by succinylarginine dihydrolase: AT302_18660.
3. N2-Succinyl-L-ornithine => N-Succinyl-L-glutamate 5-semialdehyde. N2-Succinyl-L-ornithine + 2-Oxoglutarate <=> N-Succinyl-L-glutamate 5-semialdehyde + L-Glutamate (R04217, EC 2.6.1.81). Catalysed by succinylornithine aminotransferase: AT302_18540.
4. N-Succinyl-L-glutamate 5-semialdehyde => N-Succinyl-L-glutamate. N-Succinyl-L-glutamate 5-semialdehyde + NAD+ + H2O <=> N-Succinyl-L-glutamate + NADH + H+ (R05049, EC 1.2.1.71). Catalysed by succinylglutamic semialdehyde dehydrogenase: AT302_18655.
5. N-Succinyl-L-glutamate => L-Glutamate. N-Succinyl-L-glutamate + H2O <=> L-Glutamate + Succinate (R00411, EC 3.5.1.96). Catalysed by succinylglutamate desuccinylase: AT302_18650.

Proline biosynthesis, glutamate => proline (module M00015, complete in this genome):
1. L-Glutamate => L-Glutamyl 5-phosphate. ATP + L-Glutamate <=> ADP + L-Glutamyl 5-phosphate (R00239, EC 2.7.2.11). Catalysed by glutamate 5-kinase: AT302_05130.
2. L-Glutamyl 5-phosphate => L-Glutamate 5-semialdehyde. L-Glutamate 5-semialdehyde + Orthophosphate + NADP+ <=> L-Glutamyl 5-phosphate + NADPH + H+ (R03313, EC 1.2.1.41). Catalysed by glutamate-5-semialdehyde dehydrogenase: AT302_04860.
3. L-Glutamate 5-semialdehyde <=> (S)-1-Pyrroline-5-carboxylate. L-Glutamate 5-semialdehyde <=> (S)-1-Pyrroline-5-carboxylate + H2O (R03314). Non-enzymatic.
4. (S)-1-Pyrroline-5-carboxylate <=> L-Proline. L-Proline + NADP+ <=> (S)-1-Pyrroline-5-carboxylate + NADPH + H+ (R01251, EC 1.5.1.2). Catalysed by pyrroline-5-carboxylate reductase: AT302_03245.

Proline degradation, proline => glutamate (module M00970, complete in this genome):
1. L-Proline => (S)-1-Pyrroline-5-carboxylate. L-Proline + Quinone <=> (S)-1-Pyrroline-5-carboxylate + Hydroquinone (R01253, EC 1.5.5.2). Catalysed by RHH-type transcriptional regulator, proline utilization regulon repressor / proline dehydrogenase / delta 1-pyrroline-5-carboxylate dehydrogenase: putA (AT302_07275).
2. (S)-1-Pyrroline-5-carboxylate <=> L-Glutamate 5-semialdehyde. L-Glutamate 5-semialdehyde <=> (S)-1-Pyrroline-5-carboxylate + H2O (R03314). Non-enzymatic.
3. L-Glutamate 5-semialdehyde => L-Glutamate. L-Glutamate 5-semialdehyde + NADP+ + H2O <=> L-Glutamate + NADPH + H+ (R13148, EC 1.2.1.88). Catalysed by RHH-type transcriptional regulator, proline utilization regulon repressor / proline dehydrogenase / delta 1-pyrroline-5-carboxylate dehydrogenase: putA.

Proline metabolism (module M00972, partly present):
1. L-Ornithine <=> L-Glutamate 5-semialdehyde. L-Ornithine + 2-Oxoglutarate <=> L-Glutamate 5-semialdehyde + L-Glutamate (R00667, EC 2.6.1.13). Catalysed by ornithine--oxo-acid transaminase: AT302_02090.
2. L-Glutamate 5-semialdehyde <=> (S)-1-Pyrroline-5-carboxylate. L-Glutamate 5-semialdehyde <=> (S)-1-Pyrroline-5-carboxylate + H2O (R03314). Non-enzymatic.
3. (S)-1-Pyrroline-5-carboxylate <=> L-Proline. L-Proline + NAD+ <=> (S)-1-Pyrroline-5-carboxylate + NADH + H+ (R01248, EC 1.5.1.2). Catalysed by pyrroline-5-carboxylate reductase: AT302_03245. Alternatively: Reaction R01251 (AT302_03245), as in step 4 of module M00015.
4. L-Proline => (S)-1-Pyrroline-5-carboxylate. Reaction R01253 (putA), as in step 1 of module M00970.

Polyamine biosynthesis, arginine => agmatine => putrescine => spermidine (module M00133, partly present):
1. L-Arginine => Agmatine. L-Arginine <=> Agmatine + CO2 (R00566, EC 4.1.1.19). Catalysed by arginine decarboxylase: AT302_00545.
2. Agmatine => Putrescine. Agmatine + H2O <=> Putrescine + Urea (R01157, EC 3.5.3.11). Catalysed by agmatinase: AT302_11820.
3. New starting compound: S-Adenosyl-L-methionine => S-Adenosylmethioninamine. Reaction R00178. No gene is listed for this step.
4. S-Adenosylmethioninamine + Putrescine => Spermidine. S-Adenosylmethioninamine + Putrescine <=> 5'-Methylthioadenosine + Spermidine (R01920, EC 2.5.1.16). Catalysed by spermidine synthase: AT302_20265.

GABA biosynthesis, eukaryotes, putrescine => GABA (module M00135, partly present):
1. Putrescine => N-Acetylputrescine. Reaction R01156. No gene is listed for this step.
2. N-Acetylputrescine => N4-Acetylaminobutanal. N-Acetylputrescine + H2O + Oxygen <=> N4-Acetylaminobutanal + Ammonia + Hydrogen peroxide (R04025, EC 1.4.3.4). Catalysed by monoamine oxidase: AT302_05880.
3. N4-Acetylaminobutanal => 4-Acetamidobutanoate. N4-Acetylaminobutanal + NAD+ + H2O <=> 4-Acetamidobutanoate + NADH + H+ (R05050, EC 1.2.1.3). Catalysed by aldehyde dehydrogenase (NAD+): AT302_21935, AT302_01220, AT302_00475, AT302_14985.
4. 4-Acetamidobutanoate => 4-Aminobutanoate. Reaction R01987. No gene is listed for this step.

Further reactions:
4-Guanidinobutanamide => 4-Guanidinobutanoate. 4-Guanidinobutanamide + H2O <=> 4-Guanidinobutanoate + Ammonia (R03180, EC 3.5.1.4). Catalysed by amidase: AT302_14410, AT302_20035.
Octopine => L-Arginine. Octopine + H2O + Acceptor <=> L-Arginine + Pyruvate + Reduced acceptor (R12707). Catalysed by octopine oxidase subunit A: AT302_26145; octopine oxidase subunit B: AT302_26155.
Agmatine => N-Carbamoylputrescine. Agmatine + H2O <=> N-Carbamoylputrescine + Ammonia (R01416, EC 3.5.3.12). Catalysed by agmatine deiminase: AT302_16145.
4-Aminobutyraldehyde => 4-Aminobutanoate. 4-Aminobutyraldehyde + NADP+ + H2O <=> 4-Aminobutanoate + NADPH + H+ (R01986, EC 1.2.1.3). Catalysed by aldehyde dehydrogenase (NAD+): AT302_21935, AT302_01220, AT302_00475, AT302_14985.
4-Aminobutyraldehyde => 4-Aminobutanoate. 4-Aminobutyraldehyde + NAD+ + H2O <=> 4-Aminobutanoate + NADH + H+ (R02549, EC 1.2.1.3). Catalysed by aldehyde dehydrogenase (NAD+): AT302_21935, AT302_01220, AT302_00475, AT302_14985.
Creatinine => N-Methylhydantoin. Creatinine + H2O <=> N-Methylhydantoin + Ammonia (R02922, EC 3.5.4.21). Catalysed by cytosine/creatinine deaminase: AT302_19145.
N-Methylhydantoin <=> N-Carbamoylsarcosine. ATP + N-Methylhydantoin + 2 H2O <=> ADP + Orthophosphate + N-Carbamoylsarcosine (R03187, EC 3.5.2.14). Catalysed by N-methylhydantoinase A: AT302_15910; N-methylhydantoinase B: AT302_15905.
L-Glutamate 5-semialdehyde => L-Glutamate. L-Glutamate 5-semialdehyde + NAD+ + H2O <=> L-Glutamate + NADH + H+ (R00245, EC 1.2.1.88). Catalysed by RHH-type transcriptional regulator, proline utilization regulon repressor / proline dehydrogenase / delta 1-pyrroline-5-carboxylate dehydrogenase: putA.
(S)-1-Pyrroline-5-carboxylate => L-Glutamate. (S)-1-Pyrroline-5-carboxylate + NAD+ + 2 H2O <=> L-Glutamate + NADH + H+ (R00707, EC 1.2.1.88). Catalysed by RHH-type transcriptional regulator, proline utilization regulon repressor / proline dehydrogenase / delta 1-pyrroline-5-carboxylate dehydrogenase: putA.
L-1-Pyrroline-3-hydroxy-5-carboxylate => Hydroxyproline. Hydroxyproline + NAD+ <=> L-1-Pyrroline-3-hydroxy-5-carboxylate + NADH + H+ (R03291, EC 1.5.1.2). Catalysed by pyrroline-5-carboxylate reductase: AT302_03245.
L-1-Pyrroline-3-hydroxy-5-carboxylate => Hydroxyproline. Hydroxyproline + NADP+ <=> L-1-Pyrroline-3-hydroxy-5-carboxylate + NADPH + H+ (R03293, EC 1.5.1.2). Catalysed by pyrroline-5-carboxylate reductase: AT302_03245.
L-4-Hydroxyglutamate semialdehyde => L-erythro-4-Hydroxyglutamate. L-erythro-4-Hydroxyglutamate + NADH + H+ <=> L-4-Hydroxyglutamate semialdehyde + NAD+ + H2O (R05051, EC 1.2.1.88). Catalysed by RHH-type transcriptional regulator, proline utilization regulon repressor / proline dehydrogenase / delta 1-pyrroline-5-carboxylate dehydrogenase: putA.
L-erythro-4-Hydroxyglutamate => (4R)-4-Hydroxy-2-oxoglutarate. L-erythro-4-Hydroxyglutamate + 2-Oxoglutarate <=> (4R)-4-Hydroxy-2-oxoglutarate + L-Glutamate (R05052, EC 2.6.1.1). Catalysed by aspartate aminotransferase: AT302_16630.
L-erythro-4-Hydroxyglutamate => (4R)-4-Hydroxy-2-oxoglutarate. D-Aspartate + (4R)-4-Hydroxy-2-oxoglutarate <=> Oxaloacetate + L-erythro-4-Hydroxyglutamate (R05053, EC 2.6.1.21). Catalysed by D-alanine transaminase: AT302_10490.
L-1-Pyrroline-3-hydroxy-5-carboxylate => L-erythro-4-Hydroxyglutamate. L-1-Pyrroline-3-hydroxy-5-carboxylate + NAD+ + 2 H2O <=> L-erythro-4-Hydroxyglutamate + NADH + H+ (R04444, EC 1.2.1.88). Catalysed by RHH-type transcriptional regulator, proline utilization regulon repressor / proline dehydrogenase / delta 1-pyrroline-5-carboxylate dehydrogenase: putA.
L-1-Pyrroline-3-hydroxy-5-carboxylate => L-erythro-4-Hydroxyglutamate. L-1-Pyrroline-3-hydroxy-5-carboxylate + NADP+ + 2 H2O <=> L-erythro-4-Hydroxyglutamate + NADPH + H+ (R04445, EC 1.2.1.88). Catalysed by RHH-type transcriptional regulator, proline utilization regulon repressor / proline dehydrogenase / delta 1-pyrroline-5-carboxylate dehydrogenase: putA.
L-Proline <=> D-Proline (R01255, EC 5.1.1.4). Catalysed by proline racemase: AT302_00105.
D-Proline => 1-Pyrroline-2-carboxylate. D-Proline + Oxygen <=> 1-Pyrroline-2-carboxylate + Hydrogen peroxide (R02894, EC 1.4.3.3). Catalysed by D-amino-acid oxidase: AT302_10840.
1-Pyrroline-2-carboxylate => L-Proline. L-Proline + NAD+ <=> 1-Pyrroline-2-carboxylate + NADH + H+ (R01246, EC 1.5.1.1). Catalysed by 1-piperideine-2-carboxylate/1-pyrroline-2-carboxylate reductase [NAD(P)H]: AT302_07940.
1-Pyrroline-2-carboxylate => L-Proline. L-Proline + NADP+ <=> 1-Pyrroline-2-carboxylate + NADPH + H+ (R01249, EC 1.5.1.1). Catalysed by 1-piperideine-2-carboxylate/1-pyrroline-2-carboxylate reductase [NAD(P)H]: AT302_07940.
L-Ornithine <=> L-Proline. L-Ornithine <=> L-Proline + Ammonia (R00671, EC 4.3.1.12). Catalysed by ornithine cyclodeaminase: AT302_25935.
Peptide => L-Proline. Peptide + H2O <=> L-Proline + Peptide (R00135, EC 3.4.11.5). Catalysed by proline iminopeptidase: AT302_19700, AT302_22455.

Modules complete in this genome:
Proline biosynthesis, glutamate => proline (M00015)
Arginine succinyltransferase pathway, arginine => glutamate (M00879)
Proline degradation, proline => glutamate (M00970)
